Pathway: Quorum sensing - Schlesneria sphaerica
KEGG pathway sspe02024
Organism: Schlesneria sphaerica (Prokaryotes > Bacteria > Planctomycetota > Schlesneria)
The steps and any description are KEGG's general ones. This genome's genes are matched to them by orthology.
Only part of this genome's gene assignments is listed here.
Class: Cellular Processes > Cellular community - prokaryotes

Quorum sensing (QS) is a regulatory system that allows bacteria to share information about cell density and adjust gene expression accordingly. All QS bacteria produce and release chemical signal molecules called autoinducers (AIs) that increase in concentration as a function of cell density. The most commonly studied AIs belong to one of the following three categories: acylated homoserine lactones, also referred to as AI-1, used by Gram-negative bacteria; peptide signals, used by Gram-positive bacteria; and AI-2, used by both Gram-negative and Gram-positive bacteria. QS can be divided into at least 4 steps: production of AIs by the bacterial cell; release of AIs, either actively or passively, into the surrounding environment; recognition of AIs by specific receptors; and leading to changes in gene regulation once they exceed a threshold concentration. The processes controlled by QS include virulence, competence, conjugation, antibiotic production, motility, sporulation, and biofilm formation.

Genes
trpE (ACGY09_19870): anthranilate synthase component I [K01657; EC 4.1.3.27]
ACGY09_02685: ABC transporter ATP-binding protein [K02031]
ACGY09_11195: ABC transporter permease [K02033]
ACGY09_15985: ABC transporter permease [K02034]
ACGY09_11200: ABC transporter substrate-binding protein [K02035]
secY (ACGY09_11260): preprotein translocase subunit SecY [K03076]
ffh (ACGY09_16650): signal recognition particle subunit SRP54 [K03106; EC 3.6.5.4]
ftsY (ACGY09_03590): fused signal recognition particle receptor [K03110]
yajC (ACGY09_20575): preprotein translocase subunit YajC [K03210]
ribD (ACGY09_03900): diaminohydroxyphosphoribosylaminopyrimidine deaminase / 5-amino-6-(5-phosphoribosylamino)uracil reductase [K11752; EC 3.5.4.26, 1.1.1.193]
ACGY09_10855: TolC family protein [K18139]
